Organism: Drosophila pseudoobscura pseudoobscura. Proteins placed by automatic annotation (unreviewed entries).

Member: L-serine-phosphatidylethanolamine phosphatidyltransferase (EC 2.7.8.29). Genes: Pss (A0A6I8WE52)
  a 1,2-diacyl-sn-glycero-3-phosphoethanolamine + L-serine = a 1,2-diacyl-sn-glycero-3-phospho-L-serine + ethanolamine [RHEA:27606]

Pathway: phosphatidylserine biosynthesis (phospholipid metabolism) in Drosophila pseudoobscura pseudoobscura.
